Carbamoyl phosphate degradation in Streptococcus gordonii str. Challis substr. CH1

Class: Metabolic intermediate metabolism. Proteins placed by automatic annotation (unreviewed entries).

Sub-pathway: CO(2) and NH(3) from carbamoyl phosphate
Step 1 of 1: carbamate kinase (EC 2.7.2.2). Genes: arcC (SGO_1591, A8AYK9)
  hydrogencarbonate + NH4(+) + ATP = carbamoyl phosphate + ADP + H2O + H(+) [RHEA:10152]
